# Base excision repair - Cryptococcus gattii
KEGG pathway cgi03410
Organism: Cryptococcus gattii (Eukaryotes > Fungi > Basidiomycetes > Tremellomycetes)
Projected from a reference pathway through KEGG orthologs, so not all of it need apply to this organism.
Class: Genetic Information Processing > Replication and repair

Genes:
- CGB_B4250W: purine-specific oxidized base lesion DNA N-glycosylase [K03660; EC 3.2.2.-, 4.2.99.18]
- CGB_G1430W: DNA-(apurinic or apyrimidinic site) lyase [K10773; EC 3.2.2.-, 4.2.99.18]
- CGB_A7690W: uracil DNA N-glycosylase [K03648; EC 3.2.2.27]
- CGB_B0690W: A/G-specific adenine DNA glycosylase [K03575; EC 3.2.2.31]
- CGB_F5460C: hypothetical protein [K20813; EC 3.2.2.29]
- CGB_L1330C: DNA-(apurinic or apyrimidinic site) lyase [K10771; EC 3.1.11.2]
- CGB_A9280C: hypothetical protein [K08073; EC 3.1.3.32, 2.7.1.78]
- CGB_D5760W: hypothetical protein [K10862; EC 3.1.4.-]
- CGB_H2300W: hypothetical protein [K03512; EC 2.7.7.7, 4.2.99.-]
- CGB_C7100C: hypothetical protein [K10863; EC 3.6.1.70, 3.6.1.71, 3.6.1.72]
- CGB_B9410C: gamma DNA-directed DNA polymerase [K02332; EC 2.7.7.7]
- CGB_K3720C: delta DNA polymerase [K02327; EC 2.7.7.7]
- CGB_B8190W: DNA polymerase delta, small subunit [K02328]
- CGB_C9570W: hypothetical protein [K03504]
- CGB_L3530C: hypothetical protein [K03505]
- CGB_K2570C: DNA polymerase epsilon, catalytic subunit A [K02324; EC 2.7.7.7]
- CGB_F1400C: epsilon DNA polymerase [K02325; EC 2.7.7.7]
- CGB_G1400W: DNA polymerase epsilon p12 subunit (dna polymerase epsilon subunit 4) [K03506; EC 2.7.7.7]
- DNA processivity factor (CGB_M1090C): Pol30p [K04802]
- CGB_K2700C: DNA replication activator 1 subunit1 (Replication factor C subunit 1) [K10754]
- CGB_G3360C: subunit of heteropentameric Replication factor C (RF-C); Rfc3p [K10755]
- CGB_L0470C: DNA replication factor (activator 1 subunit) [K10755]
- CGB_N0500W: DNA replication factor [K10756]
- CGB_A1550C: subunit of DNA Replication factor C (RF-C); Rfc5p [K10756]
- CGB_D3420W: flap endonuclease [K04799; EC 3.1.-.-]
- CGB_H3700W: DNA ligase [K10747; EC 6.5.1.1, 6.5.1.6, 6.5.1.7]
- CGB_L0290C: hypothetical protein [K10563; EC 3.2.2.23, 4.2.99.18]
- CGB_D2530C: DNA-3-methyladenine glycosidase [K01247; EC 3.2.2.21]
